# Polyketide sugar unit biosynthesis - Candidatus Francisella endociliophora
KEGG pathway frf00523
Organism: Candidatus Francisella endociliophora (Prokaryotes > Bacteria > other Gammaproteobacteria > Francisella)
Projected from a reference pathway through KEGG orthologs, so not all of it need apply to this organism.
Class: Metabolism > Metabolism of terpenoids and polyketides

dTDP-L-Rha biosynthesis, Glc-1P => dTDP-L-Rha (module M00793, partly present):
Step 1: D-Glucose 1-phosphate => dTDP-glucose. dTTP + D-Glucose 1-phosphate <=> Diphosphate + dTDP-glucose (R02328, EC 2.7.7.24). Catalysed by glucose-1-phosphate thymidylyltransferase: LO80_02865.
Step 2: dTDP-glucose => dTDP-4-oxo-6-deoxy-D-glucose. dTDP-glucose <=> dTDP-4-oxo-6-deoxy-D-glucose + H2O (R06513, EC 4.2.1.46). Catalysed by dTDP-glucose 4,6-dehydratase: LO80_02870.
Step 3: dTDP-4-oxo-6-deoxy-D-glucose => dTDP-4-dehydro-beta-L-rhamnose. Reaction R06514. No gene is listed for this step.
Step 4: dTDP-4-dehydro-beta-L-rhamnose => dTDP-L-rhamnose. Reaction R02777. No gene is listed for this step.

Compounds on the reference map, across all species:
D-Glucose 1-phosphate; dTDP-4-dehydro-beta-L-rhamnose; dTDP-glucose; dTDP-6-deoxy-beta-L-talose; dTDP-L-rhamnose; dTDP-4-amino-4,6-dideoxy-D-glucose; dTDP-D-glucuronate; dTDP-3,4-dioxo-2,6-dideoxy-D-glucose; dTDP-D-fucose; dTDP-4-dimethylamino-4,6-dideoxy-5-C-methyl-D-allose; dTDP-4-oxo-5-C-methyl-L-rhamnose; dTDP-4-amino-4,6-dideoxy-5-C-methyl-D-allose; dTDP-4-oxo-6-deoxy-D-glucose; dTDP-3-oxo-6-deoxy-D-glucose; dTDP-3-oxo-4,6-dideoxy-D-glucose; dTDP-3-amino-3,4,6-trideoxy-D-glucose; dTDP-D-desosamine; dTDP-6-deoxy-D-allose; dTDP-3-methyl-4-oxo-2,6-dideoxy-L-allose; dTDP-L-mycarose; Maltol; dTDP-L-megosamine; dTDP-L-olivose; dTDP-L-oleandrose; dTDP-4-oxo-2,6-dideoxy-D-glucose; dTDP-3-amino-3,6-dideoxy-D-glucose; dTDP-4-oxo-6-deoxy-D-allose; dTDP-4-oxo-2,6-dideoxy-L-mannose; dTDP-4-oxo-2,6-dideoxy-D-allose; dTDP-D-mycaminose; dTDP-3-amino-2,3,6-trideoxy-4-keto-D-glucose; dTDP-5-dimethyl-L-lyxose; dTDP-3-oxo-2,6-dideoxy-D-glucose; dTDP-2,6-dideoxy-D-kanosamine; dTDP-D-angolosamine; dTDP-4-oxo-2,3,6-trideoxy-D-glucose; dTDP-4-amino-2,3,4,6-tetradeoxy-D-glucose; dTDP-D-forosamine; dTDP-3-methyl-4-oxo-2,6-dideoxy-D-glucose; dTDP-3-amino-3,6-dideoxy-alpha-D-galactopyranose; dTDP-3-dimethylamino-3,6-dideoxy-alpha-D-galactopyranose; dTDP-3-dehydro-6-deoxy-alpha-D-galactopyranose; dTDP-3-acetamido-3,6-dideoxy-alpha-D-galactopyranose; dTDP-alpha-D-fucofuranose; dTDP-3-O-methyl-4-oxo-2,6-dideoxy-L-mannose; dTDP-3-N,N-dimethylamino-2,3,6-trideoxy-4-keto-D-glucose; dTDP-3-N,N-dimethylamino-4-oxo-2,3,6-trideoxy-L-allose; dTDP-4-hydroxyamino-4,6-dideoxy-alpha-D-glucose; dTDP-4-deoxy-4-thio-alpha-D-digitoxose; dTDP-3-O-methyl-beta-L-rhamnose; dTDP-4-oxo-alpha-D-xylose; dTDP-4-oxo-2-deoxy-alpha-D-pentos-2-ene; dTDP-4-oxo-2-deoxy-beta-L-xylose; dTDP-4-amino-2,4-dideoxy-beta-L-xylose; dTDP-4-methylamino-2,4-dideoxy-beta-L-xylose; dTDP-4-ethylamino-3-O-methyl-2,4-dideoxy-L-threo-pentopyranose; dTDP-3-methyl-4-oxo-alpha-D-ribopyranose; dTDP-madurosamine

Related pathways:
- Novobiocin biosynthesis; Amino sugar and nucleotide sugar metabolism; Streptomycin biosynthesis
